Organism: Fuscibacter oryzae. Proteins placed by automatic annotation (unreviewed entries).

Member: cytochrome-c oxidase (EC 7.1.1.9). Genes: ccoN (JI744_12280, A0A8J7MTT9), ctaD (JI744_11185, A0A8J7SUM5)
  4 Fe(II)-[cytochrome c] + O2 + 8 H(+)(in) = 4 Fe(III)-[cytochrome c] + 2 H2O + 4 H(+)(out) [RHEA:11436]
Other members. Genes: ccoP (JI744_12265, A0A8J7MSL0)

Pathway: oxidative phosphorylation (energy metabolism) in Fuscibacter oryzae.
